One subsystem of Hypericibacter-adhaerens (paromita98/RECONSTRUCTION-OF-GENOME-SCALE-METABOLIC-MODEL), a genome-scale metabolic model of Hypericibacter adhaerens: 21 reactions and 4 genes.

1. Ethanol:NAD+ oxidoreductase, EC 1.1.1.1
   NAD + Ethanol <-> H+ + NADH + Acetaldehyde  (cytosol)
   Genes: NZ_CP042582_1_1403109_1404215
   KEGG R00754; MetaNetX MNXR95725

2. Glycerol:NAD+ oxidoreductase, EC 1.1.1.21, 1.1.1.139
   NAD + Glycerol <-> H+ + NADH + D-Glyceraldehyde  (cytosol)
   Genes: NZ_CP042582_1_1403109_1404215 or NZ_CP042582_1_4538686_4539510 or NZ_CP042582_1_4682220_4681402
   KEGG R01036; MetaNetX MNXR95709

3. L-Leucine:2-oxoglutarate aminotransferase, EC 2.6.1.42
   2-Oxoglutarate + L-Leucine <-> L-Glutamate + 4MOP  (cytosol)
   Genes: NZ_CP042582_1_1066852_1067685
   KEGG R01090; MetaNetX MNXR96229

4. L-Valine:2-oxoglutarate aminotransferase, EC 2.6.1.42
   2-Oxoglutarate + L-Valine <-> L-Glutamate + 3-Methyl-2-oxobutanoate  (cytosol)
   Genes: NZ_CP042582_1_1066852_1067685
   KEGG R01214; MetaNetX MNXR96230

5. L-Isoleucine:2-oxoglutarate aminotransferase, EC 2.6.1.42
   2-Oxoglutarate + L-Isoleucine <-> L-Glutamate + 3MOP  (cytosol)
   Genes: NZ_CP042582_1_1066852_1067685
   KEGG R02199; MetaNetX MNXR96228

6. (3S)-3-Methyl-2-oxopentanoate carboxy-lyase, EC 4.1.1.72
   H+ + 3MOP -> CO2 + 2-Methylbutanal  (cytosol)
   KEGG R03894; MetaNetX MNXR94925

7. Retinol:NAD+ oxidoreductase, EC 1.1.1.1
   NAD + Retinol <-> H+ + NADH + Retinal  (cytosol)
   Genes: NZ_CP042582_1_1403109_1404215
   KEGG R02124; MetaNetX MNXR103439

8. Propane-1,3-diol:NAD+ 1-oxidoreductase, EC 1.1.1.1
   H+ + NADH + Propanal <-> NAD + Optal  (cytosol)
   Genes: NZ_CP042582_1_1403109_1404215
   KEGG R02377; MetaNetX MNXR95727

9. Phenylethylalcohol:NAD+ oxidoreductase, EC 1.1.1.1
   NAD + 2-phenylethanol <-> H+ + NADH + alpha-Tolualdehyde  (cytosol)
   Genes: NZ_CP042582_1_1403109_1404215
   KEGG R02611; MetaNetX MNXR95722

10. 4-Hydroxyphenylethanol:NAD+ oxidoreductase, EC 1.1.1.1
   NAD + Tyrosol <-> H+ + NADH + 4-Hydroxyphenylacetaldehyde  (cytosol)
   Genes: NZ_CP042582_1_1403109_1404215
   KEGG R04304; MetaNetX MNXR108795

11. rxn03282, EC 1.1.1.1
   NAD + 5beta-Cholestane-3alpha,7alpha,26-triol <-> H+ + NADH + 3alpha,7alpha-Dihydroxy-5beta-cholestan-26-al  (cytosol)
   Genes: NZ_CP042582_1_1403109_1404215
   KEGG R04805; MetaNetX MNXR109129

12. 3,4-Dihydroxyphenylethyleneglycol:NAD+ oxidoreductase, EC 1.1.1.1
   NAD + 3,4-Dihydroxyphenylethyleneglycol <-> H+ + NADH + 3,4-Dihydroxymandelaldehyde  (cytosol)
   Genes: NZ_CP042582_1_1403109_1404215
   KEGG R04880; MetaNetX MNXR94833

13. 3-Methylbutanol:NAD(P) oxidoreductase, EC 1.1.1.1
   NAD + Isoamyl alcohol <-> H+ + NADH + 3-Methylbutanal  (cytosol)
   Genes: NZ_CP042582_1_1403109_1404215
   MetaNetX MNXR95720

14. 1-hydroxymethylnaphthalene:NAD+ oxidoreductase, EC 1.1.1.1
   NAD + 1-Naphthalenemethanol <-> H+ + NADH + 1-Naphthaldehyde  (cytosol)
   Genes: NZ_CP042582_1_1403109_1404215
   KEGG R06917; MetaNetX MNXR110642

15. (2-naphthyl)methanol:NAD+ oxidoreductase, EC 1.1.1.1
   NAD + (2-Naphthyl)methanol <-> H+ + NADH + 2-Naphthaldehyde  (cytosol)
   Genes: NZ_CP042582_1_1403109_1404215
   KEGG R06927; MetaNetX MNXR110652

16. Trichloroethanol:NAD+ oxidoreductase, EC 1.1.1.1
   H+ + NADH + Chloral hydrate -> H2O + NAD + Trichloroethanol  (cytosol)
   Genes: NZ_CP042582_1_1403109_1404215
   KEGG R07105; MetaNetX MNXR110813

17. alcophosphamide:NAD+ oxidoreductase, EC 1.1.1.1
   H+ + NADH + Aldophosphamide <-> NAD + Alcophosphamide  (cytosol)
   Genes: NZ_CP042582_1_1403109_1404215
   KEGG R08281; MetaNetX MNXR111836

18. 2-phenyl-1,3-propanediol monocarbamate:NAD+ oxidoreductase, EC 1.1.1.1
   NAD + 2-Phenyl-1,3-propanediol monocarbamate <-> H+ + NADH + 3-Carbamoyl-2-phenylpropionaldehyde  (cytosol)
   Genes: NZ_CP042582_1_1403109_1404215
   KEGG R08306; MetaNetX MNXR111858

19. 4-hydroxy-5-phenyltetrahydro-1,3-oxazin-2-one:NAD+ oxidoreductase, EC 1.1.1.1
   NAD + 4-Hydroxy-5-phenyltetrahydro-1,3-oxazin-2-one <-> H+ + NADH + 5-Phenyl-1,3-oxazinane-2,4-dione  (cytosol)
   Genes: NZ_CP042582_1_1403109_1404215
   KEGG R08310; MetaNetX MNXR111862

20. trans-3-Chloro-2-propene-1-ol:NAD+ oxidoreductase, EC 1.1.1.1
   NAD + trans-3-Chloro-2-propene-1-ol <-> H+ + NADH + 3-Chloroallyl aldehyde  (cytosol)
   Genes: NZ_CP042582_1_1403109_1404215
   KEGG R05233; MetaNetX MNXR109409

21. cis-3-Chloro-2-propene-1-ol:NAD+ oxidoreductase, EC 1.1.1.1
   NAD + cis-3-Chloro-2-propene-1-ol <-> H+ + NADH + cis-3-Chloroallyl aldehyde  (cytosol)
   Genes: NZ_CP042582_1_1403109_1404215
   KEGG R05234; MetaNetX MNXR109410

Subsystem: L-valine degradation II